Organism: Chitinophaga agri. Proteins placed by automatic annotation (unreviewed entries).

Member: glucuronate isomerase (EC 5.3.1.12). Genes: uxaC (GWR21_13515, A0A6B9ZJ08)
  D-glucuronate = D-fructuronate [RHEA:13049]
  aldehydo-D-galacturonate = keto-D-tagaturonate [RHEA:27702]
Member: mannonate dehydratase (EC 4.2.1.8). Genes: uxuA (GWR21_22970, A0A6B9ZIR0), uxuA (GWR21_00830, A0A6B9ZQ52)
  D-mannonate = 2-dehydro-3-deoxy-D-gluconate + H2O [RHEA:20097]
Member: glucuronate isomerase (EC 5.3.1.12). Genes: uxaC (GWR21_08105, A0A6B9ZE12)
  aldehydo-D-galacturonate = keto-D-tagaturonate [RHEA:27702]
  D-glucuronate = D-fructuronate [RHEA:13049]

Pathway: pentose and glucuronate interconversion (carbohydrate metabolism) in Chitinophaga agri.
